Organism: Stentor coeruleus. Proteins placed by automatic annotation (unreviewed entries).

Sub-pathway: AMP from adenosine
Step 1 of 1: adenosine kinase (EC 2.7.1.20). Genes: SteCoe_7008 (A0A1R2CNK9)
  adenosine + ATP = AMP + ADP + H(+) [RHEA:20824]

Pathway: AMP biosynthesis via salvage pathway (purine metabolism) in Stentor coeruleus.
